Heme O biosynthesis in Streptomyces marincola

Class: Porphyrin-containing compound metabolism. Proteins placed by automatic annotation (unreviewed entries).

Sub-pathway: heme O from protoheme
Step 1 of 1: heme o synthase (EC 2.5.1.141). Genes: ctaB (CAG99_23305, A0A1W7D6R4)
  heme b + (2E,6E)-farnesyl diphosphate + H2O = Fe(II)-heme o + diphosphate [RHEA:28070]
